Teichoic acid biosynthesis in Paenibacillus lycopersici

Class: Cell wall biogenesis. Proteins placed by automatic annotation (unreviewed entries).

Member: N-acetylglucosaminyldiphosphoundecaprenol N-acetyl-beta-D-mannosaminyltransferase (EC 2.4.1.187). Genes: GXP70_13410 (A0A6C0G0D0), GXP70_28895 (A0A6C0G2H1)
  UDP-N-acetyl-alpha-D-mannosamine + N-acetyl-alpha-D-glucosaminyl-di-trans,octa-cis-undecaprenyl diphosphate = N-acetyl-beta-D-mannosaminyl-(1->4)-N-acetyl-alpha-D-glucosaminyl di-trans,octa-cis-undecaprenyl diphosphate + UDP + H(+) [RHEA:16053]
